Fluorobenzoate degradation - Streptomyces sirii
KEGG pathway ssir00364
Organism: Streptomyces sirii (Prokaryotes > Bacteria > Actinomycetota > Streptomyces)
The steps and any description are KEGG's general ones. This genome's genes are matched to them by orthology.
Only part of this genome's gene assignments is listed here.
Class: Metabolism > Xenobiotics biodegradation and metabolism

Reactions:
5-Fluoromuconolactone => 2-Maleylacetate. 5-Fluoromuconolactone + H2O <=> 2-Maleylacetate + Hydrofluoric acid (R08120, EC 3.1.1.45). Catalysed by carboxymethylenebutenolidase: WAB15_02890.
4-Fluoromuconolactone => 2-Maleylacetate. 4-Fluoromuconolactone + H2O <=> 2-Maleylacetate + Hydrofluoric acid (R08121, EC 3.1.1.45). Catalysed by carboxymethylenebutenolidase: WAB15_02890.
